One subsystem of EMBL GEMs Nocardiopsis baichengensis YIM 90130, a genome-scale metabolic model of Nocardiopsis baichengensis YIM 90130: 3 reactions and 4 genes.
The model file names no subsystems; reactions are grouped by the subsystem or pathway that their identifiers have in BiGG, VMH, KEGG or MetaCyc, so a group may be only a fragment of its pathway.

1. FMN reductase  NADPH dependent
   FMN + H+ + Nicotinamide adenine dinucleotide phosphate - reduced => Nicotinamide adenine dinucleotide phosphate + Flavin mononucleotide reduced  (cytosol)

2. NADH dehydrogenase  Menaquinone 7  no proton
   H+ + Nicotinamide adenine dinucleotide - reduced + Menaquinone 7 => Nicotinamide adenine dinucleotide + Menaquinol 7  (cytosol)
   Genes: WP_017541088.1 or WP_017556525.1

3. Nitrate reductase
   2 H+ [cytosol] + Nitrate [cytosol] + Menaquinol 7 [cytosol] => H2O [cytosol] + Nitrite [cytosol] + 2 H+ [extracellular space] + Menaquinone 7 [cytosol]
   Genes: WP_017555871.1 and WP_017555872.1

Genes: WP_017541088.1, WP_017556525.1, WP_017555871.1, WP_017555872.1

Subsystem: Membrane bioenergetics